L-proline biosynthesis in Pseudolactococcus hodotermopsidis

Class: Amino-acid biosynthesis. Proteins placed by automatic annotation (unreviewed entries).

Sub-pathway: L-glutamate 5-semialdehyde from L-glutamate
Step 1 of 2: glutamate 5-kinase (EC 2.7.2.11). Genes: proB (Hs30E_02650, A0A6A0BBF0)
  L-glutamate + ATP = L-glutamyl 5-phosphate + ADP [RHEA:14877]
Step 2 of 2: glutamate-5-semialdehyde dehydrogenase (EC 1.2.1.41). Genes: proA (Hs30E_02620, A0A6A0BB81)
  L-glutamate 5-semialdehyde + phosphate + NADP(+) = L-glutamyl 5-phosphate + NADPH + H(+) [RHEA:19541]

Sub-pathway: L-proline from L-glutamate 5-semialdehyde
Step 1 of 1: pyrroline-5-carboxylate reductase (EC 1.5.1.2). Genes: proC (Hs30E_10730, A0A6A0BAV6)
  L-proline + NAD(+) = (S)-1-pyrroline-5-carboxylate + NADH + 2 H(+) [RHEA:14105]
  L-proline + NADP(+) = (S)-1-pyrroline-5-carboxylate + NADPH + 2 H(+) [RHEA:14109]
